A KEGG organism pathway
Organism: Sus scrofa (pig) (Eukaryotes > Animals > Mammals > Artiodactyla)
The steps and any description are KEGG's general ones. This genome's genes are matched to them by orthology.

[Interactions and regulation (reference wiring, genes placed by orthology)]
IL1B2/IL1B activates IL1R1/IL1RAP.
IL1R1/IL1RAP indirectly activates MAPK13 group (MAPK13, MAPK14, MAPK11, MAPK12) and MTOR.
MTOR indirectly induces expression of IRF4/FOXS1, RORC and RORA.
MAPK13 group indirectly induces expression of IRF4/FOXS1, RORC and RORA.
TGFB1 activates TGFBR1/TGFBR2.
TGFBR1/TGFBR2 activates SMAD2/SMAD3/SMAD4.
SMAD2/SMAD3/SMAD4 induces expression of RORC, RORA and IL23R/IL12RB1.
IL21 activates the complex of JAK1/JAK3 + IL21R/IL2RG.
IL6 activates the complex of JAK1/JAK2 + IL6R/IL6ST.
IL23A activates the complex of JAK2 + TYK2 + IL23R/IL12RB1.
IL21R/IL2RG activates STAT3.
STAT3 induces expression of RORC, RORA, HIF1A, IL23R/IL12RB1, IL17A, IL17F, IL21 and IL22.
IL6R/IL6ST activates STAT3.
IL23R/IL12RB1 activates STAT3.
CD4 binds LCK.
LCK activates ZAP70.
ZAP70 activates LAT.
LAT activates PLCG1.
LAT indirectly activates MAPK1/MAPK3, MAPK13 group and MAPK10/MAPK9/MAPK8.
PLCG1 activates D-myo-Inositol 1,4,5-trisphosphate and Diacylglycerol.
Diacylglycerol activates PRKCQ.
MAPK13 group activates JUN by phosphorylation.
MAPK1/MAPK3 activates FOS by phosphorylation.
MAPK10/MAPK9/MAPK8 activates JUN by phosphorylation.
Calcium cation activates PPP3CC group (PPP3CC, PPP3CB, PPP3CA, PPP3R2, PPP3R1).
PPP3CC group activates NFATC2 group (NFATC2, NFATC4, NFAT5, NFATC3, NFATC1) by dephosphorylation.
NFATC2 group induces expression of IL17A, IL17F, IL21 and IL22.
The complex of HSP90AB1/HSP90AA1 + AHR indirectly activates IL17A, IL17F, IL21 and IL22.
The complex of RORC + RORA induces expression of IL17A, IL17F, IL21 and IL22.
The complex of 100621559 [TRBV]/110257615 [TRBV] + 100620407 [TRAV] group (100620407 [TRAV], 100626606 [TRAV], 110255290 [TRAV], 110261595 [TRAV]) + CD3E + CD3G + CD3D + CD247 binds ZAP70.
CHUK/IKBKB/IKBKG phosphorylates NFKBIB/NFKBIA/NFKBIE.
IL4 activates the complex of JAK1/JAK3 + IL4R/IL2RG.
IL4R/IL2RG activates STAT6.
STAT6 induces expression of GATA3.
GATA3 represses expression of RORC.
IL27/EBI3 activates the complex of IL27RA + JAK1/JAK2 + TYK2.
IFNG activates the complex of JAK1/JAK2 + IFNGR1/IFNGR2.
IL27RA activates STAT1.
STAT1 induces expression of TBX21.
IFNGR1/IFNGR2 activates STAT1.
TBX21 inhibits RUNX1.
RUNX1 induces expression of RORC.
SMAD2/SMAD3/SMAD4 induces expression of FOXP3.
IL2 activates the complex of JAK1/JAK3 + IL2RA/IL2RB/IL2RG.
Retinoate indirectly activates the complex of RARA + RXRA/RXRB/RXRG.
The complex of RARA + RXRA/RXRB/RXRG induces expression of FOXP3.
IL2RA/IL2RB/IL2RG activates STAT5A/STAT5B.
STAT5A/STAT5B induces expression of FOXP3.
FOXP3 binds RUNX1.
FOXP3 inhibits RORC.
RORC induces expression of IL17A, IL17F, IL21 and IL22.

[Genes]
PLCG1 (100152497): 1-phosphatidylinositol 4,5-bisphosphate phosphodiesterase gamma-1 isoform X1 [K01116; EC 3.1.4.11]
NFKB1 (751869): nuclear factor NF-kappa-B p105 subunit [K02580]
NFKBIB (100621111): NF-kappa-B inhibitor beta [K02581]
HSP90AB1 (396742): heat shock protein HSP 90-beta [K04079]
HSP90AA1 (397028): heat shock protein HSP 90-alpha [K04079]
PPP3CC (100158082): serine/threonine-protein phosphatase 2B catalytic subunit gamma isoform isoform X4 [K04348; EC 3.1.3.16]
PPP3CB (396603): serine/threonine-protein phosphatase 2B catalytic subunit beta isoform isoform X3 [K04348; EC 3.1.3.16]
PPP3CA (397241): serine/threonine-protein phosphatase 2B catalytic subunit alpha isoform [K04348; EC 3.1.3.16]
MAPK1 (100153927): mitogen-activated protein kinase 1 [K04371; EC 2.7.11.24]
MAPK3 (445013): mitogen-activated protein kinase 3 [K04371; EC 2.7.11.24]
FOS (100144486): proto-oncogene c-Fos [K04379]
IL1R1 (100626904): interleukin-1 receptor type 1 isoform X1 [K04386]
TGFBR2 (100038019): TGF-beta receptor type-2 [K04388; EC 2.7.11.30]
MAPK10 (100521736): mitogen-activated protein kinase 10 isoform X3 [K04440; EC 2.7.11.24]
MAPK9 (396609): mitogen-activated protein kinase 9 isoform X4 [K04440; EC 2.7.11.24]
MAPK8 (396610): mitogen-activated protein kinase 8 isoform X1 [K04440; EC 2.7.11.24]
MAPK13 (100155841): mitogen-activated protein kinase 13 isoform X1 [K04441; EC 2.7.11.24]
MAPK14 (100156630): mitogen-activated protein kinase 14 isoform X1 [K04441; EC 2.7.11.24]
MAPK11 (110260605): mitogen-activated protein kinase 11 isoform X1 [K04441; EC 2.7.11.24]
MAPK12 (574062): mitogen-activated protein kinase 12 [K04441; EC 2.7.11.24]
NFATC2 (100134969): nuclear factor of activated T-cells, cytoplasmic 2 [K04446, K17332]
NFATC4 (100154469): nuclear factor of activated T-cells, cytoplasmic 4 isoform X1 [K04446]
NFAT5 (100516737): nuclear factor of activated T-cells 5, tonicity-responsive [K04446]
NFATC3 (100739450): nuclear factor of activated T-cells, cytoplasmic 3 isoform X1 [K04446, K17333]
NFATC1 (397318): nuclear factor of activated T-cells, cytoplasmic 1 [K04446]
JAK2 (397201): tyrosine-protein kinase JAK2 [K04447; EC 2.7.10.2]
JUN (396913): transcription factor AP-1 [K04448]
CHUK (100135662): inhibitor of nuclear factor kappa-B kinase subunit alpha [K04467; EC 2.7.11.10]
SMAD2 (100155304): mothers against decapentaplegic homolog 2 [K04500]
SMAD3 (397260): mothers against decapentaplegic homolog 3 [K04500, K23605]
SMAD4 (397142): mothers against decapentaplegic homolog 4 [K04501]
IL1B2 (396565): interleukin 1, beta [K04519]
IL1B (397122): interleukin-1 beta precursor [K04519]
TGFBR1 (396665): TGF-beta receptor type-1 precursor [K04674; EC 2.7.11.30]
IFNG (396991): interferon gamma precursor [K04687]
STAT3 (733648): signal transducer and activator of transcription 3 [K04692]
IL1RAP (100628318): interleukin-1 receptor accessory protein isoform X1 [K04723]
NFKBIA (406188): NF-kappa-B inhibitor alpha [K04734]
RELA (100135665): transcription factor p65 [K04735]
IL6R (399522): interleukin-6 receptor subunit alpha precursor [K05055]
IL6ST (100037294): interleukin-6 receptor subunit beta precursor [K05060]
IL12RB1 (100271900): interleukin-12 receptor subunit beta-1 precursor [K05063]
IL23R (733613): interleukin-23 receptor [K05065]
IL2RA (396814): interleukin-2 receptor subunit alpha precursor [K05068]
IL2RB (100621776): interleukin-2 receptor subunit beta isoform X1 [K05069]
IL2RG (397156): cytokine receptor common subunit gamma precursor [K05070]
IL4R (397614): interleukin-4 receptor subunit alpha precursor [K05071]
IL21R (100518723): interleukin-21 receptor [K05075]
IFNGR1 (100152238): interferon gamma receptor 1 precursor [K05132]
IFNGR2 (100126864): interferon gamma receptor 2 precursor [K05133]
IL6 (399500): interleukin-6 precursor [K05405]
IL23A (100155546): interleukin-23 subunit alpha precursor [K05426]
IL2 (396868): interleukin-2 precursor [K05429]
IL4 (397225): interleukin-4 precursor [K05430]
IL21 (403123): interleukin-21 precursor [K05434]
IL22 (595104): interleukin-22 isoform X1 [K05445]
IL17A (449530): interleukin-17A precursor [K05489]
IL17F (100037933): interleukin-17F [K05494]
LCK (100233188): tyrosine-protein kinase Lck [K05856; EC 2.7.10.2]
NFKBIE (100153486): LOW QUALITY PROTEIN: NF-kappa-B inhibitor epsilon [K05872]
PPP3R2 (100625117): calcineurin subunit B type 2 [K06268]
PPP3R1 (100627903): calcineurin subunit B type 1 [K06268]
CD3D (396661): T-cell surface glycoprotein CD3 delta chain precursor [K06450]
CD3E (397455): T-cell surface glycoprotein CD3 epsilon chain precursor [K06451]
CD3G (494013): T-cell surface glycoprotein CD3 gamma chain precursor [K06452]
CD247 (397302): T-cell surface glycoprotein CD3 zeta chain precursor [K06453]
CD4 (404704): T-cell surface glycoprotein CD4 precursor [K06454]
SLA-DQB1 (100037921): SLA class II histocompatibility antigen, DQ haplotype C beta chain precursor [K06752]
SLA-DRA (100135040): MHC class II DR-alpha precursor [K06752]
SLA-DOB1 (100135049): MHC class II, DO beta precursor [K06752]
SLA-DMB (100135050): MHC class II, DM beta precursor [K06752]
SLA-DRB1 (100153386): MHC class II histocompatibility antigen SLA-DRB1 precursor [K06752]
SLA-DQA (100153387): SLA class II histocompatibility antigen, DQ haplotype D alpha chain precursor [K06752]
SLA-DOA (100157996): SLA class II histocompatibility antigen, DO alpha chain precursor [K06752]
SLA-DRB5 (106504372): DLA class II histocompatibility antigen, DR-1 beta chain-like precursor [K06752]
SLA-DMA (445528): SLA-DM alpha chain precursor [K06752]
MTOR (100127359): serine/threonine-protein kinase mTOR [K07203; EC 2.7.11.1]
IKBKB (100101471): inhibitor of nuclear factor kappa-B kinase subunit beta [K07209; EC 2.7.11.10]
IKBKG (100127355): NF-kappa-B essential modulator [K07210]
ZAP70 (100739325): tyrosine-protein kinase ZAP-70 [K07360; EC 2.7.10.2]
LAT (100517816): linker for activation of T-cells family member 1 [K07362]
HIF1A (396696): hypoxia-inducible factor 1-alpha [K08268]
RUNX1 (100512633): runt-related transcription factor 1 [K08367]
RXRA (397306): retinoic acid receptor RXR-alpha isoform X1 [K08524]
RXRB (100156801): retinoic acid receptor RXR-beta [K08525]
RXRG (445465): retinoic acid receptor RXR-gamma [K08526]
RARA (396709): retinoic acid receptor alpha isoform X2 [K08527]
RORA (100156637): nuclear receptor ROR-alpha isoform X4 [K08532]
RORC (100622477): nuclear receptor ROR-gamma isoform X7 [K08534]
AHR (396654): aryl hydrocarbon receptor [K09093]
IRF4 (100144625): interferon regulatory factor 4 [K09445]
FOXS1 (102167710): forkhead box protein S1 isoform X1 [K09445]
FOXP3 (444998): forkhead box protein P3 [K10163]
TBX21 (100518804): T-box transcription factor TBX21 [K10166]
100620407: T cell receptor alpha chain V region [K10784]
100626606: T cell receptor alpha chain V region [K10784]
110255290: T cell receptor alpha chain V region [K10784]
110261595: T cell receptor alpha chain V region [K10784]
100621559: T-cell receptor beta chain V region [K10785]
110257615: T-cell receptor beta chain V region [K10785]
JAK1 (397202): tyrosine-protein kinase JAK1 [K11217; EC 2.7.10.2]
JAK3 (100518649): tyrosine-protein kinase JAK3 isoform X1 [K11218; EC 2.7.10.2]
TYK2 (397363): non-receptor tyrosine-protein kinase TYK2 [K11219; EC 2.7.10.2]
STAT1 (396655): signal transducer and activator of transcription 1 [K11220]
STAT5A (397550): signal transducer and activator of transcription 5A [K11223]
STAT5B (397340): signal transducer and activator of transcription 5B [K11224]
STAT6 (100153518): signal transducer and activator of transcription 6 isoform 1 [K11225]
TGFB1 (397078): transforming growth factor beta-1 precursor [K13375]
GATA3 (733631): trans-acting T-cell-specific transcription factor GATA-3 [K17895]
PRKCQ (100621326): protein kinase C theta type isoform X1 [K18052; EC 2.7.11.13]
IL27RA (100511742): interleukin-27 receptor subunit alpha precursor [K19598]
IL27 (493187): interleukin-27 subunit alpha precursor [K22629]
EBI3 (100522599): interleukin-27 subunit beta precursor [K24476]

This pathway is Th17 cell differentiation - Sus scrofa (pig).
KEGG pathway ssc04659
Class: Organismal Systems > Immune system

Interleukin (IL)-17-producing helper T (Th17) cells serve as a subset of CD4+ T cells involved in epithelial cell- and neutrophil mediated immune responses against extracellular microbes and in the pathogenesis of autoimmune diseases. In vivo, Th17 differentiation requires antigen presentation and co-stimulation, and activation of antigen presenting-cells (APCs) to produce TGF-beta, IL-6, IL-1, IL-23 and IL-21. This initial activation results in the activation and up-regulation of STAT3, ROR(gamma)t and other transcriptional factors in CD4+ T cells, which bind to the promoter regions of the IL-17, IL-21 and IL-22 genes and induce IL-17, IL-21 and IL-22. In contrast, the differentiation of Th17 cells and their IL-17 expression are negatively regulated by IL-2, Th2 cytokine IL-4, IL-27 and Th1 cytokine IFN-gamma through STAT5, STAT6 and STAT1 activation, respectively. Retinoid acid and the combination of IL-2 and TGF-beta upregulate Foxp3, which also downregulates cytokines like IL-17 and IL-21. The inhibition of Th17 differentiation may serve as a protective strategy to 'fine-tune' the expression IL-17 so it does not cause excessive inflammation. Thus, balanced differentiation of Th cells is crucial for immunity and host protection.
